Retinol metabolism in Carassius auratus

Class: Cofactor metabolism. Proteins placed by automatic annotation (unreviewed entries).

Member: NADP-retinol dehydrogenase (EC 1.1.1.300). Genes: rdh10a (A0A6P6J8V6), rdh10b (A0A6P6JPK8), LOC113066085 (A0A6P6MAD5)
  all-trans-retinol + NADP(+) = all-trans-retinal + NADPH + H(+) [RHEA:25033]
